A KEGG organism pathway
Organism: Scandinavium goeteborgense (Prokaryotes > Bacteria > Enterobacteria > Scandinavium)
Genes are placed on KEGG's reference pathway by orthology. The organism may not use every step.

Interactions and regulation (reference wiring, genes placed by orthology):
UDPMurNAc(oyl-L-Ala-D-gamma-Glu-L-Lys-D-Ala-D-Ala) inhibits A8O29_003485 [ampR].
A8O29_014840 [ompF] activates beta-Lactam antibiotics.
beta-Lactam antibiotics inhibits mrcA, mrdA, ftsI/A8O29_019180 [ftsI] and the complex of acrB + acrA + tolC.
beta-Lactam antibiotics indirectly activates ampG and oppA group (oppA, oppB, oppC, oppF, A8O29_012810 [oppA], A8O29_014655 [oppA], A8O29_010020 [oppD]).
oppA group indirectly activates nagZ.
ampG indirectly activates nagZ.
nagZ indirectly inhibits A8O29_003485 [ampR].
A8O29_007285 [ompC] activates beta-Lactam antibiotics.

Genes:
A8O29_014840: porin [K09476]
A8O29_007285: porin OmpC [K09475]
ampG (A8O29_017805): muropeptide MFS transporter AmpG [K08218]
nagZ (A8O29_014165): beta-N-acetylhexosaminidase [K01207; EC 3.2.1.52]
A8O29_003485: LysR family transcriptional regulator [K17850]
oppA (A8O29_010005): oligopeptide ABC transporter substrate-binding protein OppA [K15580]
A8O29_012810: peptide ABC transporter substrate-binding protein [K15580]
A8O29_014655: oligopeptide ABC transporter substrate-binding protein OppA [K15580]
oppB (A8O29_010010): oligopeptide ABC transporter permease OppB [K15581]
oppC (A8O29_010015): oligopeptide ABC transporter permease OppC [K15582]
A8O29_010020: ABC transporter ATP-binding protein [K15583]
oppF (A8O29_010025): murein tripeptide/oligopeptide ABC transporter ATP binding protein OppF [K10823]
acrA (A8O29_017570): multidrug efflux RND transporter periplasmic adaptor subunit AcrA [K03585]
acrB (A8O29_017575): multidrug efflux RND transporter permease subunit AcrB [K18138]
tolC (A8O29_003965): outer membrane channel protein TolC [K12340]
mrcA (A8O29_002225): peptidoglycan glycosyltransferase/peptidoglycan DD-transpeptidase MrcA [K05366; EC 2.4.99.28, 3.4.16.4]
mrdA (A8O29_016345): peptidoglycan DD-transpeptidase MrdA [K05515; EC 3.4.16.4]
A8O29_019180: peptidoglycan glycosyltransferase FtsI [K03587; EC 3.4.16.4]
ftsI (A8O29_009405): peptidoglycan glycosyltransferase FtsI [K03587; EC 3.4.16.4]

The pathway described above: beta-Lactam resistance - Scandinavium goeteborgense
KEGG pathway sgoe01501
Class: Human Diseases > Drug resistance: antimicrobial
